MapMan bin: Cell cycle organisation > mitosis and meiosis > chromatin condensation > condensin II complex
Species: Carica papaya
Database: MapMan bin assignment (PLAZA 5.0)
Identifier: 13.3.1.3
Parent bin: Cell cycle organisation > mitosis and meiosis > chromatin condensation
Child terms with annotated genes: Cell cycle organisation > mitosis and meiosis > chromatin condensation > condensin II complex > component CAP-D2B (1); Cell cycle organisation > mitosis and meiosis > chromatin condensation > condensin II complex > component CAP-G2 (2); Cell cycle organisation > mitosis and meiosis > chromatin condensation > condensin II complex > component CAP-H2 (1)

Cell cycle organisation > mitosis and meiosis > chromatin condensation > condensin II complex > component CAP-D2B (1):
Cpa.g.sc16.181

Cell cycle organisation > mitosis and meiosis > chromatin condensation > condensin II complex > component CAP-G2 (2):
Cpa.g.sc6.25, Cpa.g.sc6.26

Cell cycle organisation > mitosis and meiosis > chromatin condensation > condensin II complex > component CAP-H2 (1):
Cpa.g.sc50.164
